AMP biosynthesis via salvage pathway in Malassezia vespertilionis

Class: Purine metabolism. Proteins placed by automatic annotation (unreviewed entries).

Sub-pathway: AMP from adenosine
Step 1 of 1: adenosine kinase (EC 2.7.1.20). Genes: ADO1 (MVES_001933, A0A2N1JCB7)
  adenosine + ATP = AMP + ADP + H(+) [RHEA:20824]
